Pyruvate oxidation in [Phormidium] sp. ETS-05

Genome GCF_016446395.1 (Cyanobacteriota); 8 of 10 orthologous groups present.

- AcoB, Pyruvate/2-oxoglutarate/acetoin dehydrogenase complex, dehydrogenase (E1) component, beta subunit (COG0022; EC 1.2.4.1): HEQ85_RS00370 (WP_199247821.1, 327 aa)
  N(6)-[(R)-lipoyl]-L-lysyl-[protein] + pyruvate + H(+) = N(6)-[(R)-S(8)-acetyldihydrolipoyl]-L-lysyl-[protein] + CO2
- AceF, Pyruvate/2-oxoglutarate dehydrogenase complex, dihydrolipoamide acyltransferase (E2) component (COG0508; EC 2.3.1.12): HEQ85_RS19025 (WP_199246191.1, 429 aa)
  N(6)-[(R)-dihydrolipoyl]-L-lysyl-[protein] + acetyl-CoA = N(6)-[(R)-S(8)-acetyldihydrolipoyl]-L-lysyl-[protein] + CoA
- PorA, Pyruvate:ferredoxin oxidoreductase or related 2-oxoacid:ferredoxin oxidoreductase, alpha subunit (COG0674; EC 1.2.7.1): HEQ85_RS23940 (WP_199247173.1, 1199 aa)
  2 oxidized [2Fe-2S]-[ferredoxin] + pyruvate + CoA = 2 reduced [2Fe-2S]-[ferredoxin] + acetyl-CoA + CO2 + H(+)
- PorB, Pyruvate:ferredoxin oxidoreductase or related 2-oxoacid:ferredoxin oxidoreductase, beta subunit (COG1013; EC 1.2.7.1): HEQ85_RS23940 (WP_199247173.1, 1199 aa)
  2 oxidized [2Fe-2S]-[ferredoxin] + pyruvate + CoA = 2 reduced [2Fe-2S]-[ferredoxin] + acetyl-CoA + CO2 + H(+)
- PorG, Pyruvate:ferredoxin oxidoreductase or related 2-oxoacid:ferredoxin oxidoreductase, gamma subunit (COG1014; EC 1.2.7.1): HEQ85_RS23940 (WP_199247173.1, 1199 aa)
  2 oxidized [2Fe-2S]-[ferredoxin] + pyruvate + CoA = 2 reduced [2Fe-2S]-[ferredoxin] + acetyl-CoA + CO2 + H(+)
- AcoA, TPP-dependent pyruvate or acetoin dehydrogenase subunit alpha (COG1071; EC 1.2.4.1): HEQ85_RS13285 (WP_199250058.1, 343 aa)
  N(6)-[(R)-lipoyl]-L-lysyl-[protein] + pyruvate + H(+) = N(6)-[(R)-S(8)-acetyldihydrolipoyl]-L-lysyl-[protein] + CO2
- PorD, Pyruvate:ferredoxin oxidoreductase or related 2-oxoacid:ferredoxin oxidoreductase, delta subunit (COG1144; EC 1.2.7.1): HEQ85_RS23940 (WP_199247173.1, 1199 aa)
  2 oxidized [2Fe-2S]-[ferredoxin] + pyruvate + CoA = 2 reduced [2Fe-2S]-[ferredoxin] + acetyl-CoA + CO2 + H(+)
- PflD, Pyruvate-formate lyase (COG1882; EC 2.3.1.54): HEQ85_RS23530 (WP_199247108.1, 761 aa)
  formate + acetyl-CoA = pyruvate + CoA
Not found in this genome: AceE (COG2609), PDC1 (COG3961)
